EMBL GEMs Gloeobacter kilaueensis JS1: Glycolysis / Gluconeogenesis
Organism: Gloeobacter kilaueensis JS1
23 reactions and 29 genes.
The model file names no subsystems; reactions are grouped by the subsystem or pathway that their identifiers have in BiGG, VMH, KEGG or MetaCyc, so a group may be only a fragment of its pathway.

reaction | equation | compartment | EC | gene rule | PMID
ALCD2y: Alcohol dehydrogenase (ethanol, NADP) | Ethanol + Nicotinamide adenine dinucleotide phosphate <=> Acetaldehyde + H+ + Nicotinamide adenine dinucleotide phosphate - reduced | cytosol | 1.1.1.1, 1.1.1.184, 1.1.1.2 | WP_023173978.1 | -
ENO: Enolase | D-Glycerate 2-phosphate <=> H2O + Phosphoenolpyruvate | cytosol | 4.2.1.11 | WP_023174273.1 | -
PYK: Pyruvate kinase | ADP + H+ + Phosphoenolpyruvate => ATP + Pyruvate | cytosol | 2.7.1.40 | WP_071824865.1 | -
PDH: Pyruvate dehydrogenase | Coenzyme A + Nicotinamide adenine dinucleotide + Pyruvate => Acetyl-CoA + CO2 + Nicotinamide adenine dinucleotide - reduced | cytosol | 2.3.1.12 | WP_023173178.1 and WP_023173874.1 and WP_023174233.1 | -
POR_syn: Pyruvate-ferredoxin oxidoreductase | Coenzyme A + Pyruvate + 2 Oxidized ferredoxin => Acetyl-CoA + CO2 + H+ + 2 Reduced ferredoxin | cytosol | 1.2.7.1, 1.2.7.11 | - | -
PPS: Phosphoenolpyruvate synthase | ATP + H2O + Pyruvate => AMP + 2 H+ + Phosphoenolpyruvate + Phosphate | cytosol | 2.7.9.2 | WP_023175597.1 or WP_071824815.1 | -
FBA: Fructose-bisphosphate aldolase | D-Fructose 1,6-bisphosphate <=> Dihydroxyacetone phosphate + Glyceraldehyde 3-phosphate | cytosol | 4.1.2.13 | WP_023173514.1 or WP_023175845.1 | -
TPI: Triose-phosphate isomerase | Dihydroxyacetone phosphate <=> Glyceraldehyde 3-phosphate | cytosol | 5.3.1.1 | WP_023175540.1 | -
F6PA: Fructose 6-phosphate aldolase | D-Fructose 6-phosphate <=> Dihydroxyacetone + Glyceraldehyde 3-phosphate | cytosol | 4.1.2 | - | -
GAPD: Glyceraldehyde-3-phosphate dehydrogenase | Glyceraldehyde 3-phosphate + Nicotinamide adenine dinucleotide + Phosphate <=> 3-Phospho-D-glyceroyl phosphate + H+ + Nicotinamide adenine dinucleotide - reduced | cytosol | 1.2.1.59 | WP_023172308.1 | -
GAPDi_nadp: Glyceraldehyde-3-phosphate dehydrogenase (NAD(P)+) (phosphorylating) | 3-Phospho-D-glyceroyl phosphate + H+ + Nicotinamide adenine dinucleotide phosphate - reduced => Glyceraldehyde 3-phosphate + Nicotinamide adenine dinucleotide phosphate + Phosphate | cytosol | 1.2.1.59 | WP_023172550.1 | -
PGK: Phosphoglycerate kinase | 3-Phospho-D-glycerate + ATP <=> 3-Phospho-D-glyceroyl phosphate + ADP | cytosol | 2.7.2.3 | WP_023175125.1 | -
FBP: Fructose-bisphosphatase | D-Fructose 1,6-bisphosphate + H2O => D-Fructose 6-phosphate + Phosphate | cytosol | 3.1.3.11 | WP_023173557.1 or WP_023174988.1 | -
G6PI3: Glucose 6 phosphate isomerase | Beta D glucose 6 phosphate <=> D-Fructose 6-phosphate | cytosol | 5.3.1.9 | WP_023171410.1 | -
PGI: Glucose-6-phosphate isomerase | D-Glucose 6-phosphate <=> D-Fructose 6-phosphate | cytosol | 5.3.1.9 | WP_023171410.1 | -
G1PPpp: Glucose-1-phosphatase | D-Glucose 1-phosphate + H2O => D-Glucose + Phosphate | periplasm | 3.1.3.10 | WP_023171254.1 | -
HEX1: Hexokinase (D-glucose:ATP) | ATP + D-Glucose => ADP + D-Glucose 6-phosphate + H+ | cytosol | 2.7.1.2 | WP_023174347.1 | -
PGM: Phosphoglycerate mutase | D-Glycerate 2-phosphate <=> 3-Phospho-D-glycerate | cytosol | 5.4.2.12 | WP_023171580.1 or WP_023173449.1 or WP_023173618.1 or WP_023175318.1 or WP_023175657.1 | -
GLBRAN2: 1,4-alpha-glucan branching enzyme (glycogen -> bglycogen) | Glycogen => Branching glycogen | cytosol | 2.4.1.18 | WP_023174251.1 | -
GLCP2: Glycogen phosphorylase | Branching glycogen + Phosphate => D-Glucose 1-phosphate | cytosol | 2.4.1.1 | WP_023174541.1 | -
GLGC: Glucose-1-phosphate adenylyltransferase | ATP + D-Glucose 1-phosphate + H+ => ADPglucose + Diphosphate | cytosol | 2.7.7.27 | WP_023171254.1 | -
GLCS1: Glycogen synthase (ADPGlc) | ADPglucose => ADP + Glycogen + H+ | cytosol | 2.4.1.21 | WP_023175557.1 | -
GLCP: Glycogen phosphorylase | Glycogen + Phosphate => D-Glucose 1-phosphate | cytosol | - | WP_023171621.1 or WP_023172628.1 or WP_023174251.1 or WP_023174541.1 | -